Organism: Oryza barthii
Source: ObarthiiCyc enzyme list, placed on PMN pathways by enzyme name (computationally predicted pathway/genome database)

Steps:
1. D-glucopyranose 6-phosphate => 1D-myo-inositol 3-monophosphate (EC 5.5.1.4)
   enzyme: inositol-3-phosphate synthase, encoded by OBART03G06720, OBART10G07720
2. 1D-myo-inositol 3-monophosphate + H2O => myo-inositol + phosphate (EC 3.1.3.25)
   no enzyme is linked to this step in the database

Genes (2): OBART03G06720, OBART10G07720

This is the pathway myo-inositol biosynthesis

Identifier: PWY-2301
Pathway class: Cyclitol Biosynthesis
Evidence in the reference record: computational

Summary (from the reference record of this pathway):
Inositol is the generic name for 1,2,3,4,5,6-cyclohexanehexol. Epimerization of the six hydroxyl groups results in nine stereoisomers. myo-Inositol is the physiologically most common tereoisomer and is abundantly (but not universally) distributed throughout much of the biological system. myo-Inositol is an essential polyol in eukaryotes, where its phospholipid derivative phosphatidylinositol (PI) is an important constituent of phospholipid membranes. PI is also cleaved by phospholipase C to generate inositol phosphate (IP) and diacyglycerol, both of which are central cell signalling molecules. In prokaryotes inositol is not as widely spread as in eukaryotes. While it is commonly found in archaebacteria, where its derivatives serve an important role in osmotic protection at high temperatures [PMID 12220406], it is absent (or present in very low amounts) from most eubacteria, with the exception of the Actinomycetales group, which includes the streptomycetes, corynebacteria and mycobacteria. In these organisms a phosphorylated inositol is an intermediate in the synthesis of a major thiol called mycothiol [PMID 11544359]. Mycothiol is important in maintaining the redox balance in the cell, in protection from oxidative stress, and in cysteine storage. In addition, the corynebacteria and mycobacteria produce several cell wall lipoglycans from PI. In these compounds the lipid moieties which are attached to the PI act as anchors in the cell envelope. PI-containing molecules have been shown to be essential for growth of the fast-growing species Mycobacterium smegmatis, as mutants lacking PI synthase are not viable [PMID 10889206]. In most other eubacteria inositol compounds (small soluble molecules or lipids) are undetected or represent very minor components. Earlier work found that various strains of Escherichia coli, Salmonella enterica enterica serovar Typhimurium and Pseudomonas sp. did not contain any PI [PMID 4552305, 844323]. Later work discovered readily measurable amounts of PI and PI synthase in Pseudomonas syringae, Pantoea agglomerans, and Ice+ strains of Escherichia coli (these are strains that promote ice-nucleation) [PMID 1848220]. However, phosphatidylinositol in these Escherichia coli strains represents less than 0.01% of total phospholipid in the cells [PMID 1848220]. In all myo-inositol-producing organisms studied to date myo-inositol is produced via dephosphorylation of L-myo-inositol 1-phosphate, which is generated from glucose 6-phosphate in a rate-limiting step by L-myo-inositol 1-phosphate synthase (MIPS).
